# Cornified envelope formation - Lutra lutra (Eurasian river otter)
KEGG pathway llv04382
Organism: Lutra lutra (Eurasian river otter) (Eukaryotes > Animals > Mammals > Carnivora)
Genes are placed on KEGG's reference pathway by orthology. The organism may not use every step.
Class: Organismal Systems > Development and regeneration

Interactions and regulation (reference wiring, genes placed by orthology):
* Key: -> activation, -| inhibition, => induced expression, =| repressed expression, --- binding, -+- dissociation, ..> indirect effect, -/- lost interaction, ... state change.
* Ultra-long-chain omega-hydroxy fatty acid --- the complex of KRT3 group (KRT3, KRT79, KRT77, KRT4, KRT78, KRT5, KRT84, KRT75, KRT74, KRT71, KRT72, KRT82, KRT7, KRT8, KRT80, KRT2, 125106422 [KRT2], 125106423 [KRT2], 125106560 [KRT2], 125106561 [KRT2], 125106564 [KRT2], 125106566 [KRT2], 125106570 [KRT2], 125106571 [KRT2], 125106572 [KRT2], 125106574 [KRT2], 125106575 [KRT2], 125106902 [KRT2], 125106903 [KRT2]) + DSG1 group (DSG1, DSG2, DSG3, DSG4)

Genes:
* SPTLC1 (125083425): serine palmitoyltransferase 1 isoform X1 [K00654; EC 2.3.1.50]
* SPTLC2 (125103794): serine palmitoyltransferase 2 [K00654; EC 2.3.1.50]
* SPTLC3 (125109737): serine palmitoyltransferase 3 [K00654; EC 2.3.1.50]
* UGCG (125083361): ceramide glucosyltransferase [K00720; EC 2.4.1.80]
* GBA1 (125085844): LOW QUALITY PROTEIN: lysosomal acid glucosylceramidase-like [K01201; EC 3.2.1.45]
* FURIN (125103772): furin isoform X1 [K01349; EC 3.4.21.75]
* CAPN1 (125078527): calpain-1 catalytic subunit [K01367; EC 3.4.22.52]
* 125083453: LOW QUALITY PROTEIN: calpain-1 catalytic subunit-like [K01367; EC 3.4.22.52]
* BLMH (125087400): bleomycin hydrolase [K01372; EC 3.4.22.40]
* PADI2 (125098085): protein-arginine deiminase type-2 [K01481; EC 3.5.3.15]
* PADI3 (125098436): protein-arginine deiminase type-3 [K01481; EC 3.5.3.15]
* PADI1 (125098437): protein-arginine deiminase type-1-like isoform X1 [K01481; EC 3.5.3.15]
* PADI6 (125098557): protein-arginine deiminase type-6-like [K01481; EC 3.5.3.15]
* HAL (125107674): histidine ammonia-lyase [K01745; EC 4.3.1.3]
* PPP2R1B (125078654): LOW QUALITY PROTEIN: serine/threonine-protein phosphatase 2A 65 kDa regulatory subunit A beta isoform-like [K03456]
* PPP2R1A (125088881): serine/threonine-protein phosphatase 2A 65 kDa regulatory subunit A alpha isoform [K03456]
* PPP2R2D (125084629): serine/threonine-protein phosphatase 2A 55 kDa regulatory subunit B delta isoform isoform X1 [K04354]
* PPP2R2A (125092893): serine/threonine-protein phosphatase 2A 55 kDa regulatory subunit B alpha isoform isoform X1 [K04354]
* PPP2R2C (125093522): serine/threonine-protein phosphatase 2A 55 kDa regulatory subunit B gamma isoform isoform X1 [K04354]
* PPP2R2B (125100707): serine/threonine-protein phosphatase 2A 55 kDa regulatory subunit B beta isoform isoform X1 [K04354]
* 125080841: serine/threonine-protein phosphatase 2A catalytic subunit alpha isoform [K04382; EC 3.1.3.16]
* PPP2CB (125092347): serine/threonine-protein phosphatase 2A catalytic subunit beta isoform [K04382; EC 3.1.3.16]
* PPP2CA (125100552): serine/threonine-protein phosphatase 2A catalytic subunit alpha isoform [K04382; EC 3.1.3.16]
* CASP14 (125091794): caspase 14 [K04401; EC 3.4.22.-]
* KDSR (125081677): 3-ketodihydrosphingosine reductase [K04708; EC 1.1.1.102]
* TGM1 (125104310): protein-glutamine gamma-glutamyltransferase K isoform X1 [K05619; EC 2.3.2.13]
* TGM3 (125109047): protein-glutamine gamma-glutamyltransferase E-like [K05620; EC 2.3.2.13]
* TGM5 (125104631): protein-glutamine gamma-glutamyltransferase 5 [K05622; EC 2.3.2.13]
* ABCA12 (125096095): glucosylceramide transporter ABCA12 [K05646]
* TJP1 (125103911): tight junction protein ZO-1 isoform X1 [K05701]
* CLDN17 (125078110): claudin-17 [K06087]
* CLDN25 (125079555): putative claudin-25 [K06087]
* CLDN12 (125081035): claudin-12 [K06087]
* CLDN16 (125082515): LOW QUALITY PROTEIN: claudin-16-like [K06087]
* CLDN5 (125082524): claudin-5 [K06087]
* CLDN7 (125088078): claudin-7 [K06087]
* CLDN15 (125090430): claudin-15-like isoform X1 [K06087]
* CLDN9 (125090806): claudin-9 [K06087]
* CLDN6 (125090860): claudin-6 [K06087]
* CLDN3 (125090891): claudin-3 [K06087]
* CLDN4 (125090892): claudin-4 [K06087]
* 125091068: claudin-22-like [K06087]
* CLDN34 (125091673): claudin-34-like isoform X1 [K06087]
* CLDN23 (125091763): claudin-23-like [K06087]
* CLDN2 (125092329): claudin-2 [K06087]
* 125094262: putative claudin-24 [K06087]
* CLDN14 (125094644): claudin-14 [K06087]
* CLDN10 (125094761): claudin-10 isoform X1 [K06087]
* CLDN8 (125095154): claudin-8 [K06087]
* CLDN19 (125097089): claudin-19 [K06087]
* CLDN11 (125100266): claudin-11 [K06087]
* CLDN1 (125102148): claudin-1 [K06087]
* CLDN20 (125102321): claudin-20 [K06087]
* CLDN18 (125103998): claudin-18 isoform X1 [K06087]
* OCLN (125100100): occludin isoform X1 [K06088]
* COL4A6 (125091570): collagen alpha-6(IV) chain-like isoform X1 [K06237]
* COL4A5 (125091771): collagen alpha-5(IV) chain isoform X1 [K06237]
* COL4A2 (125094828): collagen alpha-2(IV) chain [K06237]
* COL4A1 (125094830): collagen alpha-1(IV) chain [K06237]
* COL4A4 (125095149): collagen alpha-4(IV) chain-like isoform X1 [K06237]
* COL4A3 (125095151): collagen alpha-3(IV) chain-like isoform X1 [K06237]
* LAMA3 (125081996): laminin, alpha 3/5 [K06240]
* LAMA5 (125108402): laminin, alpha 3/5 [K06240]
* LAMB3 (125085931): laminin, beta 3 [K06244]
* LAMC2 (125086393): laminin, gamma 2 [K06246]
* ITGA6 (125095729): integrin alpha-6 isoform X1 [K06485]
* ITGB4 (125087146): integrin beta-4 isoform X1 [K06525]
* DSG1 (125082153): desmoglein 1 [K07596]
* DSG2 (125082152): desmoglein-2-like [K07597]
* DSG3 (125082155): desmoglein 3 [K07598]
* DSG4 (125082154): desmoglein 4 [K07599]
* DSC1 (125082156): desmocollin 1 [K07600]
* COL17A1 (125085016): collagen alpha-1(XVII) chain-like isoform X1 [K07603]
* 125086668: keratin, type I cytoskeletal 9-like [K07604]
* KRT35 (125087258): keratin, type I cuticular Ha5 [K07604]
* KRT10 (125087291): keratin, type I cytoskeletal 10-like isoform X1 [K07604]
* KRT12 (125087292): keratin, type I cytoskeletal 12-like [K07604]
* KRT39 (125087293): keratin, type I cytoskeletal 39-like [K07604]
* KRT20 (125087294): keratin, type I cytoskeletal 20-like [K07604]
* KRT23 (125087295): keratin, type I cytoskeletal 23-like [K07604]
* KRT40 (125087296): keratin, type I cytoskeletal 40 [K07604]
* KRT38 (125087347): keratin, type I cuticular Ha8-like [K07604]
* KRT32 (125087348): keratin, type I cuticular Ha2-like [K07604]
* 125087349: keratin, type I cuticular Ha7-like [K07604]
* 125087350: keratin, type I cuticular Ha7-like [K07604]
* 125087351: keratin, type I cuticular Ha1 [K07604]
* 125087352: keratin, type I cuticular Ha3-I [K07604]
* KRT34 (125087353): keratin, type I cuticular Ha1-like [K07604]
* 125087354: keratin, type I cuticular Ha3-II-like [K07604]
* 125087547: keratin, type I cytoskeletal 17 [K07604]
* 125087548: keratin, type I cytoskeletal 16 isoform X1 [K07604]
* 125087549: keratin, type I cytoskeletal 42 [K07604]
* 125087551: keratin, type I cytoskeletal 19 [K07604]
* 125087692: keratin, type I cytoskeletal 28 isoform X1 [K07604]
* KRT26 (125087694): keratin, type I cytoskeletal 26-like [K07604]
* KRT25 (125087695): keratin, type I cytoskeletal 25 [K07604]
* KRT36 (125087791): keratin, type I cuticular Ha6 [K07604]
* KRT15 (125087792): keratin, type I cytoskeletal 15 [K07604]
* 125087793: keratin, type I cytoskeletal 13-like [K07604]
* KRT24 (125088075): keratin, type I cytoskeletal 24-like [K07604]
* 125104175: keratin, type I cytoskeletal 18-like [K07604]
* KRT18 (125107797): keratin, type I cytoskeletal 18 [K07604]
* 125106422: keratin, type II cytoskeletal 2 oral-like [K07605]
* 125106423: keratin, type II cytoskeletal 1 [K07605]
* KRT3 (125106424): keratin, type II cytoskeletal 3-like isoform X1 [K07605]
* KRT79 (125106425): keratin, type II cytoskeletal 79 [K07605]
* KRT77 (125106426): keratin, type II cytoskeletal 1b-like [K07605]
* KRT4 (125106427): keratin, type II cytoskeletal 4-like [K07605]
* KRT78 (125106428): keratin, type II cytoskeletal 78-like [K07605]
* KRT5 (125106559): keratin, type II cytoskeletal 5 [K07605]
* 125106560: keratin, type II cytoskeletal 6A [K07605]
* 125106561: LOW QUALITY PROTEIN: keratin, type II cytoskeletal 6A-like [K07605]
* KRT84 (125106562): keratin, type II cuticular Hb4-like [K07605]
* KRT75 (125106563): keratin, type II cytoskeletal 75 [K07605]
* 125106564: keratin, type II cytoskeletal 73 isoform X1 [K07605]
* KRT74 (125106565): keratin, type II cytoskeletal 74-like [K07605]
* 125106566: keratin, type II cuticular Hb5 isoform X1 [K07605]
* KRT71 (125106567): keratin, type II cytoskeletal 71 [K07605]
* KRT72 (125106568): keratin, type II cytoskeletal 72 [K07605]
* KRT82 (125106569): keratin, type II cuticular Hb2 [K07605]
* 125106570: keratin, type II cuticular Hb1 [K07605]
* 125106571: keratin, type II microfibrillar, component 7C [K07605]
* 125106572: keratin, type II cuticular Hb5-like [K07605]
* 125106574: keratin, type II microfibrillar, component 7C-like [K07605]
* 125106575: keratin, type II cuticular Hb6 [K07605]
* KRT7 (125106576): keratin, type II cytoskeletal 7 isoform X1 [K07605]
* 125106902: keratin, type II cytoskeletal 2 oral-like [K07605]
* 125106903: keratin, type II cytoskeletal 3-like [K07605]
* KRT8 (125107461): keratin, type II cytoskeletal 8 isoform X1 [K07605]
* KRT80 (125107739): keratin, type II cytoskeletal 80 isoform X1 [K07605]
* KRT2 (125107799): keratin, type II cytoskeletal 2 epidermal isoform X1 [K07605]
* ALOX12B (125087374): arachidonate 12-lipoxygenase (R-type) [K08021; EC 1.13.11.-]
* PRSS8 (125090576): prostasin [K08664; EC 3.4.21.-]
* ST14 (125078172): suppressor of tumorigenicity 14 protein-like isoform X1 [K08670; EC 3.4.21.109]
* PCSK6 (125104134): proprotein convertase subtilisin/kexin type 6 isoform X1 [K08672; EC 3.4.21.-]
* EPHX2 (125092972): LOW QUALITY PROTEIN: bifunctional epoxide hydrolase 2-like [K08726; EC 3.3.2.10, 3.1.3.76]
* SLC27A1 (125082519): long-chain fatty acid transport protein 1 [K08745; EC 6.2.1.-]
* SLC27A4 (125083666): long-chain fatty acid transport protein 4 [K08745; EC 6.2.1.-]
* 125082256: LOW QUALITY PROTEIN: junction plakoglobin-like [K10056]
* JUP (125087544): junction plakoglobin [K10056]
* ELOVL1 (125097972): elongation of very long chain fatty acids protein 1 isoform X1 [K10247; EC 2.3.1.199]
* ELOVL4 (125102784): elongation of very long chain fatty acids protein 4 [K10249; EC 2.3.1.199]
* DSP (125102303): desmoplakin isoform X1 [K10381]
* DST (125102199): LOW QUALITY PROTEIN: dystonin-like [K10382]
* EVPL (125086640): envoplakin isoform X1 [K10383]
* 125097319: filaggrin-like [K10384]
* 125098761: filaggrin-like [K10384]
* LORICRIN (125098092): loricrin-like [K10385]
* PPL (125090507): periplakin isoform X1 [K10386]
* PKP1 (125086349): plakophilin-1 [K10387]
* PLEC (125098021): plectin isoform X1 [K10388]
* PPP2R3B (125092240): serine/threonine-protein phosphatase 2A regulatory subunit B'' subunit beta-like isoform X1 [K11583]
* PPP2R3A (125104060): serine/threonine-protein phosphatase 2A regulatory subunit B'' subunit alpha isoform X1 [K11583]
* PPP2R3C (125104143): serine/threonine-protein phosphatase 2A regulatory subunit B'' subunit gamma [K11583]
* PPP2R5B (125078767): serine/threonine-protein phosphatase 2A 56 kDa regulatory subunit beta isoform [K11584]
* PPP2R5A (125086066): serine/threonine-protein phosphatase 2A 56 kDa regulatory subunit alpha isoform [K11584]
* PPP2R5D (125102373): serine/threonine-protein phosphatase 2A 56 kDa regulatory subunit delta isoform [K11584]
* PPP2R5E (125104126): serine/threonine-protein phosphatase 2A 56 kDa regulatory subunit epsilon isoform isoform X1 [K11584]
* PPP2R5C (125104827): serine/threonine-protein phosphatase 2A 56 kDa regulatory subunit gamma isoform isoform X1 [K11584]
* PKP2 (125106687): plakophilin-2 [K12642]
* ABHD5 (125107276): 1-acylglycerol-3-phosphate O-acyltransferase ABHD5 [K13699; EC 2.3.1.51]
* COL7A1 (125080683): collagen alpha-1(VII) chain-like [K16628]
* PNPLA1 (125103227): omega-hydroxyceramide transacylase-like isoform X1 [K16813; EC 2.3.1.296]
* GBA2 (125083947): non-lysosomal glucosylceramidase isoform X1 [K17108; EC 3.2.1.45]
* 125091335: protein S100-A10-like [K17274]
* 125095701: protein S100-A10-like [K17274]
* S100A10 (125097912): protein S100-A10 [K17274]
* 125108803: protein S100-A10-like [K17274]
* 125083162: ultra-long-chain fatty acid omega-hydroxylase isoform X1 [K17731; EC 1.14.14.177]
* TCHH (125097906): trichohyalin-like isoform X1 [K18626]
* ALOXE3 (125088017): hydroperoxide isomerase ALOXE3 isoform X1 [K18684; EC 4.2.1.152, 5.4.4.7]
* S100A8 (125086247): protein S100-A8 [K21127]
* S100A9 (125085983): protein S100-A9 [K21128]
* EPHX3 (125083284): epoxide hydrolase 3 isoform X1 [K22368; EC 3.3.2.10]
* CDSN (125101797): corneodesmosin [K23457]
* S100A1 (125085464): protein S100-A1 [K23758]
* S100A2 (125086161): protein S100-A2 [K23759]
* S100A3 (125086164): protein S100-A3 [K23760]
* S100A4 (125086163): protein S100-A4 [K23761]
* S100A5 (125086162): protein S100-A5 [K23762]
* S100A6 (125086165): protein S100-A6 [K23764]
* S100A12 (125086091): protein S100-A12 [K23766]
* S100A16 (125085463): protein S100-A16 [K23768]
* TCHHL1 (125097909): trichohyalin-like protein 1 [K23769]
* SDR9C7 (125107527): short-chain dehydrogenase/reductase family 9C member 7 [K24425; EC 1.1.1.-]
* ASPRV1 (125108548): retroviral-like aspartic protease 1 [K24552; EC 3.4.23.-]
* CERS3 (125105651): ceramide synthase 3 isoform X1 [K24622; EC 2.3.1.297, 2.3.1.298]
* IVL (125098401): involucrin [K28330]
* KAZN (125098005): kazrin [K28344]
* PKP3 (125079998): plakophilin 3 [K28841]
